# Protein biosynthesis > translation elongation > eEF5 poly-P/G elongation factor activity > regulatory eEF5 hypusination > deoxyhypusine hydroxylase

Organism: Glycine max
Source: MapMan bin assignment (PLAZA 5.0)

Genes assigned to this bin (2):
- LOC100815364 (deoxyhypusine hydroxylase)
- LOC100800968 (poly [ADP-ribose] polymerase 1)

Identifier: 17.5.3.2.2
Parent bin: Protein biosynthesis > translation elongation > eEF5 poly-P/G elongation factor activity > regulatory eEF5 hypusination
